Reactions with no subsystem in Mycobacterium europaeum CSUR P1344
Subsystem of EMBL GEMs Mycobacterium europaeum CSUR P1344, a genome-scale metabolic model of Mycobacterium europaeum CSUR P1344. It holds 19 reactions and 14 genes.

1. 4 carboxymuconolactone decarboxylase (CMLDC), EC 4.1.1.44
   4-Carboxymuconolactone -> CO2 + H+ + 5-Oxo-4,5-dihydrofuran-2-acetate  (cytosol)
   Genes: WP_085243034.1

2. Cysteine lyase (nadph) (CYSLY3)
   L-Cysteine + H+ + NADPH -> L-Alanine + Hydrogen sulfide + NADP+  (cytosol)
   Genes: WP_090418907.1

3. Biomass reaction (Growth)
   0.000215957 10-Formyltetrahydrofolate + 0.497466 L-Alanine + 0.000215957 S-Adenosyl-L-methionine + 0.286451 L-Arginine + 0.233442 L-Asparagine + 0.233442 L-Aspartate + 52.4155 ATP + 0.00504062 Calcium + 0.00504062 Chloride + 0.000557809 CoA + 9.68419e-05 Co2+ + 0.129292 CTP + 0.000686609 Cu2+ + 0.0886878 L-Cysteine + 0.0253397 DATP + 0.0261638 DCTP + 0.0261638 DGTP + 0.0253397 DTTP + 0.000215957 FAD + 0.00650293 Fe2+ + 0.00756142 Fe3+ + 0.254849 L-Glutamine + 0.254849 L-Glutamate + 0.59329 Glycine + 0.208303 GTP + 47.0666 H2O + 0.0917461 L-Histidine + 0.281354 L-Isoleucine + 0.189029 Potassium + 0.436303 L-Leucine + 0.332324 L-Lysine + 0.148832 L-Methionine + 0.00840103 Magnesium + 0.000215957 5,10-Methylenetetrahydrofolate + 0.000669178 Mn2+ + 9.68419e-05 Menaquinol 8 + 0.00177318 NAD+ + 0.000432883 NADP+ + 0.179414 L-Phenylalanine + 0.214074 L-Proline + 0.000215957 Pyridoxal 5'-phosphate + 0.000215957 Riboflavin + 0.208977 L-Serine + 0.004201 Sulfate + 0.000215957 5,6,7,8-Tetrahydrofolate + 0.000215957 Thiamine diphosphate + 0.245675 L-Threonine + 0.0550478 L-Tryptophan + 0.133541 L-Tyrosine + 0.0968419 Undecaprenyl-diphospho-N-acetylmuramoyl-(N-acetylglucosamine)-L-ala-D-glu-meso-2,6-diaminopimeloyl-D-ala-D-ala + 0.139553 UTP + 0.409798 L-Valine + 0.000330231 Zinc -> 52.2462 ADP + 52.2462 H+ + 52.242 Phosphate + 0.749462 Diphosphate  (cytosol)

4. 3 hydroxyacyl CoA dehydratase  3 hydroxydodecanoyl CoA (ECOAH5_2)
   (S)-3-Hydroxydodecanoyl-CoA <-> H2O + Trans Dodec 2 enoyl CoA  (cytosol)
   Genes: WP_085242361.1 or WP_090418608.1

5. Glutaredoxin reductase (GRXR), EC 1.8.4.2
   Glutaredoxin (oxidized) + 2 Reduced glutathione -> Glutaredoxin (reduced) + Oxidized glutathione  (cytosol)
   Genes: WP_090422836.1

6. 3 hydroxyacyl CoA dehydrogenase  acetoacetyl CoA (HACD1_2)
   Acetoacetyl-CoA + H+ + NADH <-> NAD+ + S 3 Hydroxybutyryl CoA  (cytosol)
   Genes: WP_085243253.1

7. 3 hydroxyacyl CoA dehydratase  3 hydroxybutanoyl CoA (ECOAH1_2)
   S 3 Hydroxybutyryl CoA <-> Crotonoyl-CoA + H2O  (cytosol)
   Genes: WP_085242361.1 or WP_090418608.1

8. Acetohydroxy acid isomeroreductase (KARA1i), EC 1.1.1.86
   (S)-2-Acetolactate + H+ + NADPH -> (R)-2,3-Dihydroxy-3-methylbutanoate + NADP+  (cytosol)
   Genes: WP_085241031.1

9. 3-ketoacyl-CoA thiolase (KAT2), EC 2.3.1.9
   3-Oxohexanoyl-CoA + CoA -> Acetyl-CoA + Butanoyl-CoA  (cytosol)
   Genes: WP_085240404.1 or WP_085242583.1 or WP_090422825.1

10. Hydroxymethylglutaryl CoA synthase (ir) (HMGCOASi), EC 2.3.3.10
   Acetoacetyl-CoA + Acetyl-CoA + H2O -> CoA + H+ + Hydroxymethylglutaryl CoA  (cytosol)

11. 3-ketoacyl-CoA thiolase (KAT3), EC 2.3.1.9
   3-Oxooctanoyl-CoA + CoA -> Acetyl-CoA + Hexanoyl-CoA (n-C6:0CoA)  (cytosol)
   Genes: WP_085240404.1 or WP_085242583.1 or WP_090422825.1

12. 3-ketoacyl-CoA thiolase (KAT4), EC 2.3.1.9
   3-Oxodecanoyl-CoA + CoA -> Acetyl-CoA + Octanoyl-CoA (n-C8:0CoA)  (cytosol)
   Genes: WP_085240404.1 or WP_085242583.1 or WP_090422825.1

13. 3-ketoacyl-CoA thiolase (KAT5), EC 2.3.1.9
   3-Oxododecanoyl-CoA + CoA -> Acetyl-CoA + Decanoyl-CoA (n-C10:0CoA)  (cytosol)
   Genes: WP_085240404.1 or WP_085242583.1 or WP_090422825.1

14. 3-ketoacyl-CoA thiolase (KAT6), EC 2.3.1.9
   3-Oxotetradecanoyl-CoA + CoA -> Acetyl-CoA + Dodecanoyl-CoA (n-C12:0CoA)  (cytosol)
   Genes: WP_085240404.1 or WP_085242583.1 or WP_090422825.1

15. 3-ketoacyl-CoA thiolase (KAT7), EC 2.3.1.9
   3-Oxohexadecanoyl-CoA + CoA -> Acetyl-CoA + Tetradecanoyl-CoA (n-C14:0CoA)  (cytosol)
   Genes: WP_085240404.1 or WP_085242583.1 or WP_090422825.1

16. OP4ENH3, EC 4.2.1.80
   H2O + 2-Oxopent-4-enoate -> 4-Hydroxy-2-oxopentanoate  (cytosol)
   Genes: WP_090419345.1

17. HOPNTAL3, EC 4.1.3.39
   4-Hydroxy-2-oxopentanoate -> Acetaldehyde + Pyruvate  (cytosol)
   Genes: WP_090417749.1

18. Phosphoglycerate mutase (PGM_1), EC 5.4.2.12
   3-Phospho-D-glycerate <-> D-Glycerate 2-phosphate  (cytosol)
   Genes: WP_090422372.1

19. PPGKr, EC 3.1.3.9
   D-Glucose 6-phosphate + H2O -> D-Glucose + Phosphate  (cytosol)
   Genes: WP_090423079.1

Genes: WP_085243034.1, WP_090418907.1, WP_085242361.1, WP_090418608.1, WP_090422836.1, WP_085243253.1, WP_090417749.1, WP_085241031.1, WP_085240404.1, WP_085242583.1, WP_090422825.1, WP_090419345.1, WP_090422372.1, WP_090423079.1